Acetyl-CoA biosynthesis in Allochromatium palmeri

Class: Metabolic intermediate biosynthesis. Proteins placed by automatic annotation (unreviewed entries).

Sub-pathway: acetyl-CoA from acetate
Step 1 of 2: acetate kinase (EC 2.7.2.1). Genes: ackA (GJ668_02250, A0A6N8E8N7), ackA (GJ668_14360, A0A6N8EF28)
  acetate + ATP = acetyl phosphate + ADP [RHEA:11352]
Step 2 of 2: phosphate acetyltransferase (EC 2.3.1.8). Genes: GJ668_02255 (A0A6N8E6R1)
  acetyl-CoA + phosphate = acetyl phosphate + CoA [RHEA:19521]
